Purine metabolism - Mixta gaviniae
KEGG pathway pgz00230
Organism: Mixta gaviniae (Prokaryotes > Bacteria > Enterobacteria > Mixta)
The steps and any description are KEGG's general ones. This genome's genes are matched to them by orthology.
Class: Metabolism > Nucleotide metabolism

De novo purine biosynthesis, PRPP + glutamine => IMP (module M00048, complete in this genome):
1. 5-Phospho-alpha-D-ribose 1-diphosphate + L-Glutamine => 5-Phosphoribosylamine. 5-Phosphoribosylamine + Diphosphate + L-Glutamate <=> L-Glutamine + 5-Phospho-alpha-D-ribose 1-diphosphate + H2O (R01072, EC 2.4.2.14). Catalysed by amidophosphoribosyltransferase: C2E15_14605.
2. 5-Phosphoribosylamine => 5'-Phosphoribosylglycinamide. ATP + 5-Phosphoribosylamine + Glycine <=> ADP + Orthophosphate + 5'-Phosphoribosylglycinamide (R04144, EC 6.3.4.13). Catalysed by phosphoribosylamine---glycine ligase: C2E15_19870.
3. 5'-Phosphoribosylglycinamide => 5'-Phosphoribosyl-N-formylglycinamide. 10-Formyltetrahydrofolate + 5'-Phosphoribosylglycinamide <=> Tetrahydrofolate + 5'-Phosphoribosyl-N-formylglycinamide (R04325, EC 2.1.2.2). Catalysed by phosphoribosylglycinamide formyltransferase 1: C2E15_15735. Alternatively: Formate + ATP + 5'-Phosphoribosylglycinamide <=> ADP + Orthophosphate + 5'-Phosphoribosyl-N-formylglycinamide (R06974, EC 6.3.1.21). Catalysed by phosphoribosylglycinamide formyltransferase 2: C2E15_12160.
4. 5'-Phosphoribosyl-N-formylglycinamide => 2-(Formamido)-N1-(5'-phosphoribosyl)acetamidine. ATP + 5'-Phosphoribosyl-N-formylglycinamide + L-Glutamine + H2O <=> ADP + Orthophosphate + 2-(Formamido)-N1-(5'-phosphoribosyl)acetamidine + L-Glutamate (R04463, EC 6.3.5.3). Catalysed by phosphoribosylformylglycinamidine synthase: C2E15_16035.
5. 2-(Formamido)-N1-(5'-phosphoribosyl)acetamidine => Aminoimidazole ribotide. ATP + 2-(Formamido)-N1-(5'-phosphoribosyl)acetamidine <=> ADP + Orthophosphate + Aminoimidazole ribotide (R04208, EC 6.3.3.1). Catalysed by phosphoribosylformylglycinamidine cyclo-ligase: C2E15_15730.
6. Aminoimidazole ribotide => 5-Carboxyamino-1-(5-phospho-D-ribosyl)imidazole. ATP + Aminoimidazole ribotide + HCO3- <=> ADP + Orthophosphate + 5-Carboxyamino-1-(5-phospho-D-ribosyl)imidazole (R07404, EC 6.3.4.18). Catalysed by 5-(carboxyamino)imidazole ribonucleotide synthase: C2E15_06150.
7. 5-Carboxyamino-1-(5-phospho-D-ribosyl)imidazole <=> 1-(5-Phospho-D-ribosyl)-5-amino-4-imidazolecarboxylate (R07405, EC 5.4.99.18). Catalysed by 5-(carboxyamino)imidazole ribonucleotide mutase: purE (C2E15_06155).
8. 1-(5-Phospho-D-ribosyl)-5-amino-4-imidazolecarboxylate <=> 1-(5'-Phosphoribosyl)-5-amino-4-(N-succinocarboxamide)-imidazole. ATP + 1-(5-Phospho-D-ribosyl)-5-amino-4-imidazolecarboxylate + L-Aspartate <=> ADP + Orthophosphate + 1-(5'-Phosphoribosyl)-5-amino-4-(N-succinocarboxamide)-imidazole (R04591, EC 6.3.2.6). Catalysed by phosphoribosylaminoimidazole-succinocarboxamide synthase: C2E15_15645.
9. 1-(5'-Phosphoribosyl)-5-amino-4-(N-succinocarboxamide)-imidazole <=> 1-(5'-Phosphoribosyl)-5-amino-4-imidazolecarboxamide. 1-(5'-Phosphoribosyl)-5-amino-4-(N-succinocarboxamide)-imidazole <=> Fumarate + 1-(5'-Phosphoribosyl)-5-amino-4-imidazolecarboxamide (R04559, EC 4.3.2.2). Catalysed by adenylosuccinate lyase: C2E15_08500.
10. 1-(5'-Phosphoribosyl)-5-amino-4-imidazolecarboxamide => 1-(5'-Phosphoribosyl)-5-formamido-4-imidazolecarboxamide. 10-Formyltetrahydrofolate + 1-(5'-Phosphoribosyl)-5-amino-4-imidazolecarboxamide <=> Tetrahydrofolate + 1-(5'-Phosphoribosyl)-5-formamido-4-imidazolecarboxamide (R04560, EC 2.1.2.3). Catalysed by phosphoribosylaminoimidazolecarboxamide formyltransferase / IMP cyclohydrolase: purH (C2E15_19865).
11. 1-(5'-Phosphoribosyl)-5-formamido-4-imidazolecarboxamide <=> IMP. IMP + H2O <=> 1-(5'-Phosphoribosyl)-5-formamido-4-imidazolecarboxamide (R01127, EC 3.5.4.10). Catalysed by phosphoribosylaminoimidazolecarboxamide formyltransferase / IMP cyclohydrolase: purH.

Adenine ribonucleotide degradation, AMP => Urate (module M00958, complete in this genome):
1. AMP => IMP. Reaction R00181. No gene is listed for this step.
2. IMP => Inosine. IMP + H2O <=> Inosine + Orthophosphate (R01126, EC 3.1.3.5, 3.1.3.-). Catalysed by 5'/3'-nucleotidase: C2E15_16735; 5'-nucleotidase / UDP-sugar diphosphatase: ushA (C2E15_06075); GMP/IMP 5'-nucleotidase: C2E15_01775.
3. From the substrate of step 1: AMP => Adenosine. AMP + H2O <=> Adenosine + Orthophosphate (R00183, EC 3.1.3.5). Catalysed by 5'/3'-nucleotidase: C2E15_16735; 5'-nucleotidase / UDP-sugar diphosphatase: ushA.
4. Adenosine => Inosine. Adenosine + H2O <=> Inosine + Ammonia (R01560, EC 3.5.4.4). Catalysed by adenosine deaminase: C2E15_10095; purine-nucleoside/S-methyl-5'-thioadenosine phosphorylase / adenosine deaminase: C2E15_16555, C2E15_18245.
5. Inosine <=> Hypoxanthine. Inosine + Orthophosphate <=> Hypoxanthine + alpha-D-Ribose 1-phosphate (R01863, EC 2.4.2.1). Catalysed by purine-nucleoside phosphorylase: deoD (C2E15_03920); purine-nucleoside/S-methyl-5'-thioadenosine phosphorylase / adenosine deaminase: C2E15_16555, C2E15_18245; purine/pyrimidine-nucleoside phosphorylase: C2E15_05670.
6. Hypoxanthine => Xanthine. Hypoxanthine + NAD+ + H2O <=> Xanthine + NADH + H+ (R01768, EC 1.17.1.4). Catalysed by xanthine dehydrogenase YagR molybdenum-binding subunit: C2E15_13170; xanthine dehydrogenase YagS FAD-binding subunit: C2E15_13165; xanthine dehydrogenase small subunit: xdhA (C2E15_10205); xanthine dehydrogenase large subunit: xdhB (C2E15_10210); xanthine dehydrogenase YagT iron-sulfur-binding subunit: C2E15_13160.
7. Xanthine => Urate. Xanthine + NAD+ + H2O <=> Urate + NADH + H+ (R02103, EC 1.17.1.4). Catalysed by xanthine dehydrogenase YagR molybdenum-binding subunit: C2E15_13170; xanthine dehydrogenase YagS FAD-binding subunit: C2E15_13165; xanthine dehydrogenase small subunit: xdhA; xanthine dehydrogenase large subunit: xdhB; xanthine dehydrogenase YagT iron-sulfur-binding subunit: C2E15_13160.

Guanine ribonucleotide biosynthesis, IMP => GDP,GTP (module M00050, complete in this genome):
1. IMP => Xanthosine 5'-phosphate. IMP + NAD+ + H2O <=> Xanthosine 5'-phosphate + NADH + H+ (R01130, EC 1.1.1.205). Catalysed by IMP dehydrogenase: C2E15_15815.
2. Xanthosine 5'-phosphate => GMP. ATP + Xanthosine 5'-phosphate + Ammonia <=> AMP + Diphosphate + GMP (R01230, EC 6.3.5.2). Catalysed by GMP synthase (glutamine-hydrolysing): C2E15_09190, guaA (C2E15_15810). Alternatively: ATP + Xanthosine 5'-phosphate + L-Glutamine + H2O <=> AMP + Diphosphate + GMP + L-Glutamate (R01231, EC 6.3.5.2). Catalysed by GMP synthase (glutamine-hydrolysing): C2E15_09190, guaA.
3. GMP <=> GDP. ATP + GMP <=> ADP + GDP (R00332, EC 2.7.4.8). Catalysed by guanylate kinase: C2E15_20945.
4. GDP <=> GTP. ATP + GDP <=> ADP + GTP (R00330, EC 2.7.4.6). Catalysed by nucleoside-diphosphate kinase: C2E15_15900.

Adenine ribonucleotide biosynthesis, IMP => ADP,ATP (module M00049, complete in this genome):
1. IMP => N6-(1,2-Dicarboxyethyl)-AMP. GTP + IMP + L-Aspartate <=> GDP + Orthophosphate + N6-(1,2-Dicarboxyethyl)-AMP (R01135, EC 6.3.4.4). Catalysed by adenylosuccinate synthase: C2E15_18595.
2. N6-(1,2-Dicarboxyethyl)-AMP => AMP. N6-(1,2-Dicarboxyethyl)-AMP <=> Fumarate + AMP (R01083, EC 4.3.2.2). Catalysed by adenylosuccinate lyase: C2E15_08500.
3. AMP <=> ADP. ATP + AMP <=> 2 ADP (R00127, EC 2.7.4.3). Catalysed by adenylate kinase: C2E15_06055.
4. ADP <=> ATP. ATP + NDP <=> ADP + Nucleoside triphosphate (R00331, EC 2.7.4.6). Catalysed by nucleoside-diphosphate kinase: C2E15_15900.

Deoxyribonucleotide biosynthesis, ADP/GDP/CDP/UDP => dATP/dGTP/dCTP/dUTP (module M00053, complete in this genome):
1. ADP => dADP. dADP + Thioredoxin disulfide + H2O <=> Thioredoxin + ADP (R02017, EC 1.17.4.1). Catalysed by ribonucleoside-diphosphate reductase alpha chain: C2E15_14325, C2E15_16440; ribonucleoside-diphosphate reductase beta chain: C2E15_14330, nrdF (C2E15_16445).
2. dADP <=> dATP. ATP + dADP <=> ADP + dATP (R01137, EC 2.7.4.6). Catalysed by nucleoside-diphosphate kinase: C2E15_15900.
3. New starting compound: GDP => dGDP. dGDP + Thioredoxin disulfide + H2O <=> GDP + Thioredoxin (R02019, EC 1.17.4.1). Catalysed by ribonucleoside-diphosphate reductase alpha chain: C2E15_14325, C2E15_16440; ribonucleoside-diphosphate reductase beta chain: C2E15_14330, nrdF.
4. dGDP <=> dGTP. ATP + dGDP <=> ADP + dGTP (R01857, EC 2.7.4.6). Catalysed by nucleoside-diphosphate kinase: C2E15_15900.
5. New starting compound: CDP => dCDP. dCDP + Thioredoxin disulfide + H2O <=> Thioredoxin + CDP (R02024, EC 1.17.4.1). Catalysed by ribonucleoside-diphosphate reductase alpha chain: C2E15_14325, C2E15_16440; ribonucleoside-diphosphate reductase beta chain: C2E15_14330, nrdF.
6. dCDP => dCTP. ATP + dCDP <=> ADP + dCTP (R02326, EC 2.7.4.6). Catalysed by nucleoside-diphosphate kinase: C2E15_15900.
7. New starting compound: UDP => dUDP. dUDP + Thioredoxin disulfide + H2O <=> Thioredoxin + UDP (R02018, EC 1.17.4.1). Catalysed by ribonucleoside-diphosphate reductase alpha chain: C2E15_14325, C2E15_16440; ribonucleoside-diphosphate reductase beta chain: C2E15_14330, nrdF.
8. dUDP => dUTP. ATP + dUDP <=> ADP + dUTP (R02331, EC 2.7.4.6). Catalysed by nucleoside-diphosphate kinase: C2E15_15900.

Guanine ribonucleotide degradation, GMP => Urate (module M00959, complete in this genome):
1. GMP => Guanosine. GMP + H2O <=> Guanosine + Orthophosphate (R01227, EC 3.1.3.5, 3.1.3.-). Catalysed by 5'/3'-nucleotidase: C2E15_16735; 5'-nucleotidase / UDP-sugar diphosphatase: ushA; GMP/IMP 5'-nucleotidase: C2E15_01775.
2. Guanosine <=> Guanine. Guanosine + Orthophosphate <=> Guanine + alpha-D-Ribose 1-phosphate (R02147, EC 2.4.2.1). Catalysed by purine-nucleoside phosphorylase: deoD; purine-nucleoside/S-methyl-5'-thioadenosine phosphorylase / adenosine deaminase: C2E15_16555, C2E15_18245; purine/pyrimidine-nucleoside phosphorylase: C2E15_05670.
3. Guanine => Xanthine. Guanine + H2O <=> Xanthine + Ammonia (R01676, EC 3.5.4.3). Catalysed by guanine deaminase: guaD (C2E15_10200).
4. Xanthine => Urate. Reaction R02103 (C2E15_13170, C2E15_13165, xdhA, xdhB, C2E15_13160), as in step 7 of module M00958.

Purine degradation, xanthine => urea (module M00546, partly present):
1. Xanthine => Urate. Reaction R02103 (C2E15_13170, C2E15_13165, xdhA, xdhB, C2E15_13160), as in step 7 of module M00958.
2. Urate => 5-Hydroxyisourate. Urate + NADH + H+ + Oxygen <=> 5-Hydroxyisourate + NAD+ + H2O (R09514, EC 1.14.13.113). Catalysed by FAD-dependent urate hydroxylase: C2E15_10230.
3. 5-Hydroxyisourate => 5-Hydroxy-2-oxo-4-ureido-2,5-dihydro-1H-imidazole-5-carboxylate. 5-Hydroxyisourate + H2O <=> 5-Hydroxy-2-oxo-4-ureido-2,5-dihydro-1H-imidazole-5-carboxylate (R06601, EC 3.5.2.17). Catalysed by 5-hydroxyisourate hydrolase: uraH (C2E15_05045), uraH (C2E15_11085).
4. 5-Hydroxy-2-oxo-4-ureido-2,5-dihydro-1H-imidazole-5-carboxylate => (S)-Allantoin. 5-Hydroxy-2-oxo-4-ureido-2,5-dihydro-1H-imidazole-5-carboxylate <=> (S)-Allantoin + CO2 (R06604, EC 4.1.1.97). Catalysed by 2-oxo-4-hydroxy-4-carboxy-5-ureidoimidazoline decarboxylase: uraD (C2E15_05040).
5. (S)-Allantoin <=> Allantoate. (S)-Allantoin + H2O <=> Allantoate (R02425, EC 3.5.2.5). Catalysed by allantoinase: C2E15_04980.
6. Allantoate <=> Urea. Reaction R02422. No gene is listed for this step.

Further reactions:
* D-Ribose 5-phosphate => 5-Phospho-alpha-D-ribose 1-diphosphate. ATP + D-Ribose 5-phosphate <=> AMP + 5-Phospho-alpha-D-ribose 1-diphosphate (R01049, EC 2.7.6.1). Catalysed by ribose-phosphate pyrophosphokinase: C2E15_09345.
* 1-(5'-Phosphoribosyl)-5-amino-4-imidazolecarboxamide <=> 5-Amino-4-imidazolecarboxyamide. 1-(5'-Phosphoribosyl)-5-amino-4-imidazolecarboxamide + Diphosphate <=> 5-Amino-4-imidazolecarboxyamide + 5-Phospho-alpha-D-ribose 1-diphosphate (R04378, EC 2.4.2.7). Catalysed by adenine phosphoribosyltransferase: C2E15_06030.
* AMP => Adenine. AMP + H2O <=> Adenine + D-Ribose 5-phosphate (R00182, EC 3.2.2.4). Catalysed by pyrimidine/purine-5'-nucleotide nucleosidase: C2E15_16920.
* Hypoxanthine => IMP. IMP + Diphosphate <=> Hypoxanthine + 5-Phospho-alpha-D-ribose 1-diphosphate (R01132, EC 2.4.2.8). Catalysed by hypoxanthine phosphoribosyltransferase: C2E15_04555.
* Adenine <=> Deoxyadenosine. Deoxyadenosine + Orthophosphate <=> Adenine + 2-Deoxy-D-ribose 1-phosphate (R02557, EC 2.4.2.1). Catalysed by purine-nucleoside phosphorylase: deoD.
* dAMP <=> dADP. ATP + dAMP <=> ADP + dADP (R01547, EC 2.7.4.3). Catalysed by adenylate kinase: C2E15_06055.
* dAMP <=> Deoxyadenosine. dAMP + H2O <=> Deoxyadenosine + Orthophosphate (R02088, EC 3.1.3.5, 3.1.3.89). Catalysed by 5'/3'-nucleotidase: C2E15_16735; 5'-deoxynucleotidase: C2E15_14480; 5'-nucleotidase / UDP-sugar diphosphatase: ushA.
* Deoxyadenosine => Deoxyinosine. Deoxyadenosine + H2O <=> Deoxyinosine + Ammonia (R02556, EC 3.5.4.4). Catalysed by adenosine deaminase: C2E15_10095.
* Deoxyinosine <=> Hypoxanthine. Deoxyinosine + Orthophosphate <=> Hypoxanthine + 2-Deoxy-D-ribose 1-phosphate (R02748, EC 2.4.2.1). Catalysed by purine-nucleoside phosphorylase: deoD.
* AMP <=> Adenine. AMP + Diphosphate <=> Adenine + 5-Phospho-alpha-D-ribose 1-diphosphate (R00190, EC 2.4.2.7). Catalysed by adenine phosphoribosyltransferase: C2E15_06030.
* Inosine <=> IMP. ATP + Inosine <=> ADP + IMP (R01131, EC 2.7.1.73). Catalysed by inosine kinase: C2E15_06065.
* Adenosine <=> Adenine. Adenosine + Orthophosphate <=> Adenine + alpha-D-Ribose 1-phosphate (R01561, EC 2.4.2.1). Catalysed by purine-nucleoside phosphorylase: deoD; purine-nucleoside/S-methyl-5'-thioadenosine phosphorylase / adenosine deaminase: C2E15_16555, C2E15_18245; purine/pyrimidine-nucleoside phosphorylase: C2E15_05670.
* Xanthine => Xanthosine 5'-phosphate. Xanthosine 5'-phosphate + Diphosphate <=> Xanthine + 5-Phospho-alpha-D-ribose 1-diphosphate (R02142, EC 2.4.2.22, 2.4.2.8). Catalysed by hypoxanthine phosphoribosyltransferase: C2E15_04555; xanthine phosphoribosyltransferase: C2E15_05190.
* Xanthosine 5'-phosphate => Xanthosine. Xanthosine 5'-phosphate + H2O <=> Xanthosine + Orthophosphate (R02719, EC 3.1.3.5). Catalysed by 5'/3'-nucleotidase: C2E15_16735; 5'-nucleotidase / UDP-sugar diphosphatase: ushA.
* Xanthosine <=> Xanthine. Xanthosine + Orthophosphate <=> Xanthine + alpha-D-Ribose 1-phosphate (R02297, EC 2.4.2.1). Catalysed by purine-nucleoside phosphorylase: deoD; purine/pyrimidine-nucleoside phosphorylase: C2E15_05670.
* (S)-Allantoin <=> (R)(-)-Allantoin (R03925, EC 5.1.99.3). Catalysed by allantoin racemase: C2E15_04975.
* Allantoate => (S)-Ureidoglycine. Allantoate + H2O <=> (S)-Ureidoglycine + Ammonia + CO2 (R02423, EC 3.5.3.9). Catalysed by allantoate deiminase: C2E15_05035.
* Oxamate => Oxalate + Ammonia. Oxamate + H2O <=> Oxalate + Ammonia (R11617, EC 3.5.1.126). Catalysed by oxamate amidohydrolase: C2E15_05000.
* (S)-Ureidoglycine => Glycine + Oxalureate. (S)-Ureidoglycine + Glyoxylate <=> Glycine + Oxalureate (R10908, EC 2.6.1.112). Catalysed by (S)-ureidoglycine---glyoxylate transaminase: C2E15_05030.
* P1,P4-Bis(5'-adenosyl)tetraphosphate => ADP. P1,P4-Bis(5'-adenosyl)tetraphosphate + H2O <=> 2 ADP (R00125, EC 3.6.1.41). Catalysed by bis(5'-nucleosyl)-tetraphosphatase (symmetrical): apaH (C2E15_04150).
* ATP => AMP. ATP + H2O <=> AMP + Diphosphate (R00087, EC 3.6.1.9). Catalysed by nucleoside triphosphate diphosphatase: C2E15_16840.
* ATP => 3',5'-Cyclic AMP. ATP <=> 3',5'-Cyclic AMP + Diphosphate (R00089, EC 4.6.1.1). Catalysed by adenylate cyclase, class 1: C2E15_20270.
* 3',5'-Cyclic AMP => AMP. 3',5'-Cyclic AMP + H2O <=> AMP (R00191, EC 3.1.4.53). Catalysed by 3',5'-cyclic-AMP phosphodiesterase: C2E15_17820.
* ATP => dATP. ATP + Formate <=> dATP + CO2 + H2O (R11634, EC 1.1.98.6). Catalysed by ribonucleoside-triphosphate reductase (formate): C2E15_02850.
* GMP => IMP. IMP + Ammonia + NADP+ <=> GMP + NADPH + H+ (R01134, EC 1.7.1.7). Catalysed by GMP reductase: C2E15_04400.
* GMP <=> Guanosine. ATP + Guanosine <=> ADP + GMP (R01228, EC 2.7.1.73). Catalysed by inosine kinase: C2E15_06065.
* Guanine => GMP. GMP + Diphosphate <=> Guanine + 5-Phospho-alpha-D-ribose 1-diphosphate (R01229, EC 2.4.2.22, 2.4.2.8). Catalysed by hypoxanthine phosphoribosyltransferase: C2E15_04555; xanthine phosphoribosyltransferase: C2E15_05190.
* dGTP => dGMP. dGTP + H2O <=> dGMP + Diphosphate (R01855, EC 3.6.1.-). Catalysed by XTP/dITP diphosphohydrolase: C2E15_05470, C2E15_17410.
* dGMP <=> Deoxyguanosine. dGMP + H2O <=> Deoxyguanosine + Orthophosphate (R01968, EC 3.1.3.5, 3.1.3.89). Catalysed by 5'/3'-nucleotidase: C2E15_16735; 5'-deoxynucleotidase: C2E15_14480; 5'-nucleotidase / UDP-sugar diphosphatase: ushA.
* dGMP <=> dGDP. ATP + dGMP <=> ADP + dGDP (R02090, EC 2.7.4.8). Catalysed by guanylate kinase: C2E15_20945.
* N6-Succino-2-amino-2'-deoxyadenylate => dZMP. N6-Succino-2-amino-2'-deoxyadenylate <=> dZMP + Fumarate (R12851, EC 4.3.2.2). Catalysed by adenylosuccinate lyase: C2E15_08500.
* dZMP => dZDP. dZMP + ATP <=> dZDP + ADP (R12852, EC 2.7.4.8). Catalysed by guanylate kinase: C2E15_20945.
* dZDP => dZTP. dZDP + ATP <=> dZTP + ADP (R12853, EC 2.7.4.6). Catalysed by nucleoside-diphosphate kinase: C2E15_15900.
* Deoxyguanosine <=> Guanine. Deoxyguanosine + Orthophosphate <=> Guanine + 2-Deoxy-D-ribose 1-phosphate (R01969, EC 2.4.2.1). Catalysed by purine-nucleoside phosphorylase: deoD.
* dGTP => Deoxyguanosine. dGTP + H2O <=> Deoxyguanosine + Triphosphate (R01856, EC 3.1.5.1). Catalysed by dGTPase: C2E15_04705.
* GTP => GMP. GTP + H2O <=> GMP + Diphosphate (R00426, EC 3.6.1.9). Catalysed by nucleoside triphosphate diphosphatase: C2E15_16840.
* GTP => Guanosine 3'-diphosphate 5'-triphosphate. ATP + GTP <=> AMP + Guanosine 3'-diphosphate 5'-triphosphate (R00429, EC 2.7.6.5). Catalysed by GTP pyrophosphokinase: C2E15_16845; GTP diphosphokinase / guanosine-3',5'-bis(diphosphate) 3'-diphosphatase: C2E15_20955.
* Guanosine 3'-diphosphate 5'-triphosphate <=> Guanosine 3',5'-bis(diphosphate). Guanosine 3'-diphosphate 5'-triphosphate + H2O <=> Guanosine 3',5'-bis(diphosphate) + Orthophosphate (R03409, EC 3.6.1.11, 3.6.1.40). Catalysed by exopolyphosphatase / guanosine-5'-triphosphate,3'-diphosphate pyrophosphatase: C2E15_15760, C2E15_20390.
* Guanosine 3',5'-bis(diphosphate) <=> GDP. Guanosine 3',5'-bis(diphosphate) + H2O <=> GDP + Diphosphate (R00336, EC 3.1.7.2). Catalysed by GTP diphosphokinase / guanosine-3',5'-bis(diphosphate) 3'-diphosphatase: C2E15_20955.
* GTP => 3',5'-Cyclic GMP. GTP <=> 3',5'-Cyclic GMP + Diphosphate (R00434, EC 4.6.1.1). Catalysed by adenylate cyclase, class 1: C2E15_20270.
* GTP => dGTP. GTP + Formate <=> dGTP + CO2 + H2O (R11633, EC 1.1.98.6). Catalysed by ribonucleoside-triphosphate reductase (formate): C2E15_02850.
* ITP => IDP. ITP + H2O <=> IDP + Orthophosphate (R00719, EC 3.6.1.73). Catalysed by inosine/xanthosine triphosphatase: yjjX (C2E15_03980).
* IDP <=> ITP. ATP + IDP <=> ADP + ITP (R00722, EC 2.7.4.6). Catalysed by nucleoside-diphosphate kinase: C2E15_15900.
* ITP => IMP. ITP + H2O <=> IMP + Diphosphate (R00720, EC 3.6.1.66). Catalysed by XTP/dITP diphosphohydrolase: C2E15_05470, C2E15_17410; nucleoside triphosphate diphosphatase: C2E15_16840.
* ADP-ribose => D-Ribose 5-phosphate. ADP-ribose + H2O <=> AMP + D-Ribose 5-phosphate (R01054, EC 3.6.1.13, 3.6.1.-). Catalysed by ADP-ribose diphosphatase: C2E15_17830; ADP compounds hydrolase: C2E15_01785.
* alpha-D-Ribose 1-phosphate <=> D-Ribose 5-phosphate (R01057, EC 5.4.2.2, 5.4.2.7). Catalysed by phosphoglucomutase: C2E15_06600; phosphopentomutase: deoB (C2E15_03915).
* XTP => Xanthosine 5'-phosphate. XTP + H2O <=> Xanthosine 5'-phosphate + Diphosphate (R02720, EC 3.6.1.66). Catalysed by XTP/dITP diphosphohydrolase: C2E15_05470, C2E15_17410.
* dIDP <=> dITP. ATP + dIDP <=> ADP + dITP (R03530, EC 2.7.4.6). Catalysed by nucleoside-diphosphate kinase: C2E15_15900.
* dITP => 2'-Deoxyinosine 5'-phosphate. dITP + H2O <=> 2'-Deoxyinosine 5'-phosphate + Diphosphate (R03531, EC 3.6.1.66). Catalysed by XTP/dITP diphosphohydrolase: C2E15_05470, C2E15_17410.
* 2',3'-Cyclic AMP => 3'-AMP. 2',3'-Cyclic AMP + H2O <=> 3'-AMP (R03537, EC 3.1.4.16). Catalysed by 2',3'-cyclic-nucleotide 2'-phosphodiesterase / 3'-nucleotidase: cpdB (C2E15_18520).
* 3'-AMP => Adenosine. 3'-AMP + H2O <=> Adenosine + Orthophosphate (R01562, EC 3.1.3.6). Catalysed by 2',3'-cyclic-nucleotide 2'-phosphodiesterase / 3'-nucleotidase: cpdB; 5'/3'-nucleotidase: C2E15_16735.
* 2',3'-Cyclic GMP => Guanosine 3'-phosphate. 2',3'-Cyclic GMP + H2O <=> Guanosine 3'-phosphate (R05135, EC 3.1.4.16). Catalysed by 2',3'-cyclic-nucleotide 2'-phosphodiesterase / 3'-nucleotidase: cpdB.
* Guanosine 3'-phosphate => Guanosine. Guanosine 3'-phosphate + H2O <=> Guanosine + Orthophosphate (R02148, EC 3.1.3.6). Catalysed by 2',3'-cyclic-nucleotide 2'-phosphodiesterase / 3'-nucleotidase: cpdB; 5'/3'-nucleotidase: C2E15_16735.
* Sulfate => Adenylyl sulfate. ATP + Sulfate <=> Diphosphate + Adenylyl sulfate (R00529, EC 2.7.7.4). Catalysed by sulfate adenylyltransferase subunit 1: C2E15_16770; sulfate adenylyltransferase subunit 2: C2E15_16775.
* Adenylyl sulfate => 3'-Phosphoadenylyl sulfate. ATP + Adenylyl sulfate <=> ADP + 3'-Phosphoadenylyl sulfate (R00509, EC 2.7.1.25). Catalysed by adenylylsulfate kinase: cysC (C2E15_16765).

Other genes on the map:
* C2E15_04990: Asp-tRNA(Asn)/Glu-tRNA(Gln) amidotransferase GatCAB subunit

Modules complete in this genome:
* De novo purine biosynthesis, PRPP + glutamine => IMP (M00048)
* Adenine ribonucleotide biosynthesis, IMP => ADP,ATP (M00049)
* Guanine ribonucleotide biosynthesis, IMP => GDP,GTP (M00050)
* Deoxyribonucleotide biosynthesis, ADP/GDP/CDP/UDP => dATP/dGTP/dCTP/dUTP (M00053)
* PRPP biosynthesis, ribose-5P => PRPP (M00005)
* Guanine ribonucleotide degradation, GMP => Urate (M00959)
* Adenine ribonucleotide degradation, AMP => Urate (M00958)
